Pathway: Polycomb repressive complex - Triplophysa rosa
KEGG pathway tros03083
Organism: Triplophysa rosa (Eukaryotes > Animals > Fishes > Cypriniformes)
Genes are placed on KEGG's reference pathway by orthology. The organism may not use every step.
Class: Genetic Information Processing > Chromosome

Genes
- skp1 (130570661): S-phase kinase-associated protein 1 [K03094]
- csnk2b (130566907): casein kinase II subunit beta [K03115]
- max (130565565): Max protein [K04453]
- crebbpa (130548380): CREB-binding protein isoform X1 [K04498; EC 2.3.1.48]
- crebbpb (130561858): CREB binding protein b isoform X1 [K04498; EC 2.3.1.48]
- ep300b (130562285): histone acetyltransferase p300 isoform X1 [K04498; EC 2.3.1.48]
- ep300a (130568762): histone acetyltransferase p300 isoform X1 [K04498; EC 2.3.1.48]
- tfdp1b (130553646): transcription factor Dp-1 [K04683]
- tfdp1a (130556126): transcription factor Dp-1 [K04683]
- hdac1 (130566533): histone deacetylase 1/2 [K06067; EC 3.5.1.98]
- ube2d3 (130559221): ubiquitin-conjugating enzyme E2 D3 isoform X1 [K06689; EC 2.3.2.23]
- ube2d1a (130560131): ubiquitin-conjugating enzyme E2 D1a [K06689; EC 2.3.2.23]
- ube2d2l (130563375): ubiquitin-conjugating enzyme E2D 2 (UBC4/5 homolog, yeast), like [K06689; EC 2.3.2.23]
- ube2d2 (130563791): ubiquitin-conjugating enzyme E2 D2 [K06689; EC 2.3.2.23]
- ube2d4 (130568049): ubiquitin-conjugating enzyme E2 D4 [K06689; EC 2.3.2.23]
- ube2d1b (130569638): ubiquitin-conjugating enzyme E2 D1b [K06689; EC 2.3.2.23]
- bap1 (130548691): ubiquitin carboxyl-terminal hydrolase BAP1 [K08588; EC 3.4.19.12]
- yy1a (130560225): transcriptional repressor protein YY1a [K09201]
- yy1b (130565633): transcriptional repressor protein YY1b [K09201]
- e2f6 (130565940): transcription factor E2F6 [K09390]
- foxk2b (130561383): forkhead box protein K [K09404]
- foxk1 (130561665): forkhead box protein K [K09404]
- foxk2a (130569230): forkhead box protein K [K09404]
- 130563469: protein O-GlcNAc transferase [K09667; EC 2.4.1.255]
- kdm2bb (130545681): F-box and leucine-rich repeat protein 10/11 [K10276; EC 1.14.11.27]
- kdm2aa (130552700): F-box and leucine-rich repeat protein 10/11 [K10276; EC 1.14.11.27]
- kdm2ab (130563647): F-box and leucine-rich repeat protein 10/11 [K10276; EC 1.14.11.27]
- kdm2ba (130568211): F-box and leucine-rich repeat protein 10/11 [K10276; EC 1.14.11.27]
- rnf2 (130553979): E3 ubiquitin-protein ligase RNF1/2 [K10695; EC 2.3.2.27]
- rbbp4 (130567429): histone-binding protein RBBP4 [K10752]
- rbbp7 (130570942): histone-binding protein RBBP4 [K10752]
- ezh2 (130547163): [histone H3]-lysine27 N-trimethyltransferase EZH2 [K11430; EC 2.1.1.356]
- cbx4 (130561035): E3 SUMO-protein ligase CBX4 [K11452; EC 2.3.2.-]
- cbx7a (130562236): chromobox protein 7 [K11454]
- cbx7b (130568763): chromobox protein 7 [K11454]
- cbx8a (130561036): chromobox protein 8 [K11455]
- phc1 (130557708): polyhomeotic-like protein 1 [K11456]
- phc2a (130545558): polyhomeotic-like protein 2 [K11457]
- phc2b (130556894): polyhomeotic-like protein 2 [K11457]
- phc3a (130553845): polyhomeotic-like protein 3 [K11458]
- bmi1a (130547166): polycomb group RING finger protein 4 [K11459]
- bmi1b (130553937): polycomb group RING finger protein 4 [K11459]
- 130557760: polycomb protein SCMH1 [K11461]
- eed (130552823): polycomb protein EED [K11462]
- suz12a (130561381): polycomb protein SUZ12 [K11463]
- scml2 (130571587): sex comb on midleg-like protein 2 [K11465]
- 130571980: sex comb on midleg-like protein 2 [K11465]
- phf1 (130557514): PHD finger protein 1 [K11467]
- yaf2 (130548036): YY1-associated factor 2 [K11468]
- rybpa (130545563): RING1 and YY1-binding protein [K11469]
- rybpb (130556469): RING1 and YY1-binding protein [K11469]
- pcgf6 (130559603): polycomb group RING finger protein 6 [K11470]
- asxl2 (130559918): additional sex combs-like protein [K11471]
- asxl1 (130571986): additional sex combs-like protein [K11471]
- jarid2a (130557553): protein Jumonji [K11478]
- jarid2b (130566594): protein Jumonji [K11478]
- aurkb (130548062): aurora kinase B isoform X1 [K11479; EC 2.7.11.1]
- mtf2 (130554794): metal regulatory transcription factor 2 [K11485]
- phf19 (130568079): PHD finger protein 19 [K11486]
- pcgf1 (130563885): polycomb group RING finger protein 1 [K11487]
- 130563832: polycomb group RING finger protein 3 [K11488]
- pcgf5a (130560654): polycomb group RING finger protein 5 [K11489]
- pcgf5b (130569583): polycomb group RING finger protein 5 [K11489]
- cbx3b (130558542): chromobox protein homolog 3b [K11586]
- dcaf7 (130561061): DDB1- and CUL4-associated factor 7 [K11805]
- usp7 (130561391): ubiquitin carboxyl-terminal hydrolase 7 [K11838; EC 3.4.19.12]
- usp45 (130558679): ubiquitin carboxyl-terminal hydrolase 16/45 [K11844; EC 3.4.19.12]
- usp16 (130564673): ubiquitin carboxyl-terminal hydrolase 16/45 [K11844; EC 3.4.19.12]
- tex10 (130557443): pre-rRNA-processing protein IPI1 [K14827]
- wdr5 (130570099): COMPASS component SWD3 [K14963]
- hcfc1b (130568077): host cell factor 1b [K14966]
- hcfc1a (130570863): LOW QUALITY PROTEIN: host cell factor 1a [K14966]
- ezh1 (130561746): [histone H3]-lysine27 N-trimethyltransferase EZH1 [K17451; EC 2.1.1.356]
- aebp2 (130548196): zinc finger protein AEBP2 [K17452]
- auts2a (130545845): autism susceptibility gene 2 protein [K23214]
- auts2b (130565106): autism susceptibility gene 2 protein [K23214]
- bcor (130548472): bcl-6 corepressor [K23215]
- 130551166: methyl-CpG-binding domain protein 5 [K23219]
- mgaa (130559886): MAX gene-associated protein [K23399]
- bcorl1 (130563970): BCL-6 corepressor-like protein 1 [K26199]
- fbrs (130569430): fibrosin-1 [K26253]
- fbrsl1 (130565420): fibrosin-1-like protein [K26254]
- lcor (130548381): ligand-dependent corepressor [K26260]
- sfmbt2 (130548027): scm-like with four MBT domains protein [K26269]
- sfmbt1 (130571454): scm-like with four MBT domains protein [K26269]
- mbd6 (130556998): methyl-CpG-binding domain protein 6 [K26585]
